Inositol phosphate metabolism - Phenylobacterium zucineum
KEGG pathway pzu00562
Organism: Phenylobacterium zucineum (Prokaryotes > Bacteria > Alphaproteobacteria > Phenylobacterium)
Projected from a reference pathway through KEGG orthologs, so not all of it need apply to this organism.
Class: Metabolism > Carbohydrate metabolism

[Reactions]
1D-myo-Inositol 3-phosphate => myo-Inositol. 1D-myo-Inositol 3-phosphate + H2O <=> myo-Inositol + Orthophosphate (R01187, EC 3.1.3.25). Catalysed by myo-inositol-1(or 4)-monophosphatase: suhB (PHZ_c3201), PHZ_c0518.
Inositol 1-phosphate => myo-Inositol. Inositol 1-phosphate + H2O <=> myo-Inositol + Orthophosphate (R01185, EC 3.1.3.25). Catalysed by myo-inositol-1(or 4)-monophosphatase: suhB, PHZ_c0518.
3-Oxopropanoate => Acetyl-CoA. 3-Oxopropanoate + CoA + NAD+ <=> Acetyl-CoA + CO2 + NADH + H+ (R00705, EC 1.2.1.18, 1.2.1.27). Catalysed by malonate-semialdehyde dehydrogenase (acetylating) / methylmalonate-semialdehyde dehydrogenase: mmsA1 (PHZ_c0206), PHZ_c1995.
3-Oxopropanoate => Acetyl-CoA. 3-Oxopropanoate + CoA + NADP+ <=> Acetyl-CoA + CO2 + NADPH + H+ (R00706, EC 1.2.1.18). Catalysed by malonate-semialdehyde dehydrogenase (acetylating) / methylmalonate-semialdehyde dehydrogenase: mmsA1, PHZ_c1995.
Glycerone phosphate => D-Glyceraldehyde 3-phosphate. D-Glyceraldehyde 3-phosphate <=> Glycerone phosphate (R01015, EC 5.3.1.1). Catalysed by triosephosphate isomerase (TIM): tpiA (PHZ_c1755).
myo-Inositol 4-phosphate => myo-Inositol. myo-Inositol 4-phosphate + H2O <=> myo-Inositol + Orthophosphate (R01186, EC 3.1.3.25). Catalysed by myo-inositol-1(or 4)-monophosphatase: suhB, PHZ_c0518.
D-Glucose 6-phosphate <=> 1D-myo-Inositol 3-phosphate (R07324, EC 5.5.1.4). Catalysed by myo-inositol-1-phosphate synthase: PHZ_c2090.
